Protoporphyrin-IX biosynthesis in Gammaproteobacteria bacterium LSUCC0057

Class: Porphyrin-containing compound metabolism. Proteins placed by automatic annotation (unreviewed entries).

Sub-pathway: 5-aminolevulinate from L-glutamyl-tRNA(Glu)
Step 1 of 2: glutamyl-tRNA reductase (EC 1.2.1.70). Genes: hemA (E3W66_05505, A0A4Y8UH01)
  (S)-4-amino-5-oxopentanoate + tRNA(Glu) + NADP(+) = L-glutamyl-tRNA(Glu) + NADPH + H(+) [RHEA:12344]
Step 2 of 2: glutamate-1-semialdehyde 2,1-aminomutase (EC 5.4.3.8). Genes: hemL (E3W66_07380, A0A4Y8UI22)
  (S)-4-amino-5-oxopentanoate = 5-aminolevulinate [RHEA:14265]

Sub-pathway: coproporphyrinogen-III from 5-aminolevulinate
Step 1 of 4: porphobilinogen synthase (EC 4.2.1.24). Genes: hemB (E3W66_07375, A0A4Y8UJR7)
  2 5-aminolevulinate = porphobilinogen + 2 H2O + H(+) [RHEA:24064]
Step 2 of 4: hydroxymethylbilane synthase (EC 2.5.1.61). Genes: hemC (E3W66_07565, A0A4Y8UEV1)
  4 porphobilinogen + H2O = hydroxymethylbilane + 4 NH4(+) [RHEA:13185]
Step 3 of 4: uroporphyrinogen-III synthase (EC 4.2.1.75). Genes: E3W66_07570 (A0A4Y8UER3)
  hydroxymethylbilane = uroporphyrinogen III + H2O [RHEA:18965]
Step 4 of 4: uroporphyrinogen decarboxylase (EC 4.1.1.37). Genes: hemE (E3W66_08210, A0A4Y8UJF7)
  uroporphyrinogen III + 4 H(+) = coproporphyrinogen III + 4 CO2 [RHEA:19865]

Sub-pathway: protoporphyrinogen-IX from coproporphyrinogen-III (O2 route)
Step 1 of 1: coproporphyrinogen oxidase (EC 1.3.3.3). Genes: hemF (E3W66_06685, A0A4Y8UHN0)
  coproporphyrinogen III + O2 + 2 H(+) = protoporphyrinogen IX + 2 CO2 + 2 H2O [RHEA:18257]

Sub-pathway: protoporphyrin-IX from protoporphyrinogen-IX
Step 1 of 1. Genes: hemJ (E3W66_07385, A0A4Y8UKB8)
  protoporphyrinogen IX + 3 A = protoporphyrin IX + 3 AH2 [RHEA:62000]
